3-deoxy-D-manno-octulosonate biosynthesis in Klebsiella pneumoniae subsp. pneumoniae MGH 78578

Class: Carbohydrate biosynthesis. Proteins placed by automatic annotation (unreviewed entries).

Sub-pathway: 3-deoxy-D-manno-octulosonate from D-ribulose 5-phosphate
Step 3 of 3: 3-deoxy-manno-octulosonate-8-phosphatase (EC 3.1.3.45). Genes: yrbI (KPN_03608, A6TEL7)
  3-deoxy-alpha-D-manno-2-octulosonate-8-phosphate + H2O = 3-deoxy-alpha-D-manno-oct-2-ulosonate + phosphate [RHEA:11500]
